Organism: Cannabis sativa

Inferred computationally, by protein orthology, from the curated rice pathway; names of forms and residue numbers follow that pathway's proteins.

Steps, following the curated links (steps without a link are placed after those that make their inputs):

1. genistein+dimethylallyl-PP->lupiwighteone+diphosphate
Equation: genistein + DMAPP → lupiwighteone + PPi
Location: cytosol
Where:
  DMAPP = prenyl diphosphate
Next: step 2, step 3

2. genistein+dimethylallyl-PP->isowighteone+diphosphate
Equation: genistein + DMAPP → isowighteone + PPi
Location: cytosol
Next: step 3

3. genistein+dimethylallyl-PP->wighteone+diphosphate
Equation: genistein + DMAPP → wighteone + PPi
Location: cytosol

4. 2'-hydroxygenistein+dimethylallyl-PP->luteone+diphosphate
Equation: 2'-hydroxygenistein + DMAPP → luteone + PPi
Location: cytosol

5. 2'-hydroxygenistein+dimethylallyl-PP->phaseoluteone+diphosphate
Equation: 2'-hydroxygenistein + DMAPP → phaseoluteone + PPi
Location: cytosol

Name of the pathway: Wighteone and luteone biosynthesis
Plant Reactome R-CSC-1119472; GO: flavonoid phytoalexin biosynthetic process (GO:0009716)

Part of: Secondary metabolism